A KEGG organism pathway
Organism: Cygnus atratus (black swan) (Eukaryotes > Animals > Birds > Anseriformes)
Derived from the reference map by orthology, which does not show that the pathway is active here.

Genes
  DPP4 (118260908): dipeptidyl peptidase 4 isoform X1 [K01278; EC 3.4.14.5]
  EGFR (118250916): epidermal growth factor receptor [K04361; EC 2.7.10.1]
  CLDN20 (118244095): claudin-20 [K06087]
  CLDN2 (118245515): claudin-2 isoform X1 [K06087]
  CLDN34 (118245669): claudin-34 [K06087]
  CLDN23 (118246331): claudin-23 [K06087]
  CLDN1 (118247030): claudin-1 [K06087]
  118247048: claudin-15-like [K06087]
  CLDN18 (118247132): claudin-18 isoform X1 [K06087]
  CLDN16 (118247197): claudin-16 [K06087]
  CLDN12 (118247526): claudin-12 [K06087]
  118247712: claudin-8-like [K06087]
  CLDN14 (118247715): claudin-14 [K06087]
  118247716: claudin-8-like [K06087]
  CLDN25 (118252452): putative claudin-25 [K06087]
  CLDN5 (118252981): claudin-5 [K06087]
  CLDN10 (118253085): claudin-10 isoform X1 [K06087]
  CLDN11 (118253189): claudin-11 [K06087]
  118253500: claudin-22-like [K06087]
  118253510: putative claudin-24 [K06087]
  CLDN3 (118254143): claudin-3 [K06087]
  118254145: claudin-4-like [K06087]
  118254152: claudin-3-like [K06087]
  118255665: claudin-19-like [K06087]
  CLDN19 (118258808): claudin-19 [K06087]
  118258818: claudin-16-like [K06087]
  OCLN (118259930): occludin [K06088]
  HSPG2 (118258830): basement membrane-specific heparan sulfate proteoglycan core protein [K06255]
  CD9 (118244905): CD9 antigen [K06460]
  CD63 (118261008): CD63 antigen [K06497]
  CD81 (118244505): CD81 antigen [K06508]
  LAMP2 (118245465): lysosome-associated membrane glycoprotein 2 isoform X1 [K06528]
  LAMP1 (118257494): lysosome-associated membrane glycoprotein 1 [K06528]
  EPCAM (118256535): epithelial cell adhesion molecule [K06737]
  TSG101 (118244406): tumor susceptibility gene 101 protein isoform X1 [K12183]
  CHMP4B (118248947): charged multivesicular body protein 4b [K12194]
  VPS4B (118250968): vacuolar protein sorting-associated protein 4B [K12196]
  VPS4A (118257880): vacuolar protein sorting-associated protein 4A [K12196]
  118245611: charged multivesicular body protein 1b [K12197]
  CHMP1A (118257806): charged multivesicular body protein 1a [K12197]
  126913730: charged multivesicular body protein 1b [K12197]
  PDCD6IP (118254733): programmed cell death 6-interacting protein isoform X2 [K12200]
  118261515: low-density lipoprotein receptor [K12473]
  SCARB1 (118257261): scavenger receptor class B member 1 [K13885]
  SLC10A1 (118244250): hepatic sodium\/bile acid cotransporter [K14341]
  CHMP7 (118256092): charged multivesicular body protein 7 [K15053]
  IST1 (118257855): vacuolar protein sorting-associated protein IST1 [K19476]
  TGOLN2 (118260939): trans-Golgi network integral membrane protein [K27870]

The pathway described above: Virion - Hepatitis viruses - Cygnus atratus (black swan)
KEGG pathway cata03272
Class: Genetic Information Processing > Information processing in viruses
